L-arginine biosynthesis in Parabacteroides chinchillae

Class: Amino-acid biosynthesis. Proteins placed by automatic annotation (unreviewed entries).

Sub-pathway: N(2)-acetyl-L-ornithine from L-glutamate
Step 2 of 4: acetylglutamate kinase (EC 2.7.2.8). Genes: argB (SAMN05444001_101321, A0A8G2F1N2)
  N-acetyl-L-glutamate + ATP = N-acetyl-L-glutamyl 5-phosphate + ADP [RHEA:14629]
Step 3 of 4: N-acetyl-gamma-glutamyl-phosphate reductase (EC 1.2.1.38). Genes: argC (SAMN05444001_11724, A0A8G2BY64)
  N-acetyl-L-glutamate 5-semialdehyde + phosphate + NADP(+) = N-acetyl-L-glutamyl 5-phosphate + NADPH + H(+) [RHEA:21588]

Sub-pathway: carbamoyl phosphate from bicarbonate
Step 1 of 1: carbamoyl-phosphate synthase (glutamine-hydrolyzing) (EC 6.3.5.5). Genes: carA (SAMN05444001_101161, A0A8G2BTP8)
  hydrogencarbonate + L-glutamine + 2 ATP + H2O = carbamoyl phosphate + L-glutamate + 2 ADP + phosphate + 2 H(+) [RHEA:18633]
  L-glutamine + H2O = L-glutamate + NH4(+) [RHEA:15889]

Sub-pathway: L-arginine from L-ornithine and carbamoyl phosphate
Step 3 of 3: argininosuccinate lyase (EC 4.3.2.1). Genes: argH (SAMN05444001_10312, A0A8G2F1X5)
  2-(N(omega)-L-arginino)succinate = fumarate + L-arginine [RHEA:24020]

Not placed at a step:
Member: N-succinylornithine carbamoyltransferase (EC 2.1.3.11). Genes: argF' (SAMN05444001_1183, A0A8G2F3N0)
  N(2)-succinyl-L-ornithine + carbamoyl phosphate = N(2)-succinyl-L-citrulline + phosphate + H(+) [RHEA:25884]
Other members. Genes: argR (SAMN05444001_11727, A0A8G2BY70), SAMN05444001_11725 (A0A8G2BYN1)
